MapMan bin: Amino acid metabolism > biosynthesis > aspartate family > aspartate-derived amino acids > methionine > salvage pathway > methylthioribose kinase (MTK)
Species: Sorghum bicolor
Database: MapMan bin assignment (PLAZA 5.0)
Identifier: 4.1.2.2.6.4.2
Parent bin: Amino acid metabolism > biosynthesis > aspartate family > aspartate-derived amino acids > methionine > salvage pathway

Genes assigned to this bin (2):
- LOC8082580 (methylthioribose kinase 1)
- LOC110436221 (methylthioribose kinase 1-like)
